ABC transporters - Phaeodactylum tricornutum
KEGG pathway pti02010
Organism: Phaeodactylum tricornutum (Eukaryotes > Protists > Stramenopiles > Diatoms)
Derived from the reference map by orthology, which does not show that the pathway is active here.
Class: Environmental Information Processing > Membrane transport

The ATP-binding cassette (ABC) transporters form one of the largest known protein families, and are widespread in bacteria, archaea, and eukaryotes. They couple ATP hydrolysis to active transport of a wide variety of substrates such as ions, sugars, lipids, sterols, peptides, proteins, and drugs. The structure of a prokaryotic ABC transporter usually consists of three components; typically two integral membrane proteins each having six transmembrane segments, two peripheral proteins that bind and hydrolyze ATP, and a periplasmic (or lipoprotein) substrate-binding protein. Many of the genes for the three components form operons as in fact observed in many bacterial and archaeal genomes. On the other hand, in a typical eukaryotic ABC transporter, the membrane spanning protein and the ATP-binding protein are fused, forming a multi-domain protein with the membrane-spanning domain (MSD) and the nucleotide-binding domain (NBD).

[Genes]
- PHATRDRAFT_20026: hypothetical protein [K05656]
- PHATRDRAFT_21548: hypothetical protein [K05658; EC 7.6.2.2]
- PHATRDRAFT_bd1613: hypothetical protein [K05658; EC 7.6.2.2]
- PHATRDRAFT_38642: hypothetical protein [K05662]
- PHATRDRAFT_18197: hypothetical protein [K05665; EC 7.6.2.3]
- PHATRDRAFT_9180: hypothetical protein [K05673]
- PHATRDRAFT_49726: hypothetical protein [K05681]
- PHATRDRAFT_83: hypothetical protein [K08711]
